DTDP-L-rhamnose biosynthesis in Micromonospora orduensis

Class: Carbohydrate biosynthesis. Proteins placed by automatic annotation (unreviewed entries).

Member: dTDP-4-dehydrorhamnose 3,5-epimerase (EC 5.1.3.13). Genes: rfbC (FHG89_11120, A0A5C4QSQ9)
  dTDP-4-dehydro-6-deoxy-alpha-D-glucose = dTDP-4-dehydro-beta-L-rhamnose [RHEA:16969]
Other members. Genes: rfbD (FHG89_11105, A0A5C4QSL9)
